NAD(+) biosynthesis in Pandoraea faecigallinarum

Class: Cofactor biosynthesis. Proteins placed by automatic annotation (unreviewed entries).

Sub-pathway: iminoaspartate from L-aspartate (dehydrogenase route)
Step 1 of 1: aspartate dehydrogenase (EC 1.4.1.21). Genes: nadX (AB870_17015, A0A0H3WTB0)
  L-aspartate + NAD(+) + H2O = oxaloacetate + NH4(+) + NADH + H(+) [RHEA:11788]
  L-aspartate + NADP(+) + H2O = oxaloacetate + NH4(+) + NADPH + H(+) [RHEA:11784]

Sub-pathway: iminoaspartate from L-aspartate (oxidase route)
Step 1 of 1: L-aspartate oxidase (EC 1.4.3.16). Genes: AB870_06235 (A0A0H3X0U4)
  L-aspartate + O2 = iminosuccinate + H2O2 [RHEA:25876]

Sub-pathway: nicotinate D-ribonucleotide from nicotinate
Step 1 of 1: nicotinate phosphoribosyltransferase (EC 6.3.4.21). Genes: pncB (AB870_07220, A0A0H3WP82)
  5-phospho-alpha-D-ribose 1-diphosphate + nicotinate + ATP + H2O = nicotinate beta-D-ribonucleotide + ADP + phosphate + diphosphate [RHEA:36163]

Sub-pathway: quinolinate from L-kynurenine
Step 2 of 3: kynureninase (EC 3.7.1.3). Genes: kynU (AB870_04900, A0A0H3WSP9)
  3-hydroxy-L-kynurenine + H2O = 3-hydroxyanthranilate + L-alanine + H(+) [RHEA:25143]
  L-kynurenine + H2O = anthranilate + L-alanine + H(+) [RHEA:16813]
Step 3 of 3: 3-hydroxyanthranilate 3,4-dioxygenase (EC 1.13.11.6). Genes: nbaC (AB870_04085, A0A0H3WPM3)
  3-hydroxyanthranilate + O2 = (2Z,4Z)-2-amino-3-carboxymuconate 6-semialdehyde [RHEA:17953]

Sub-pathway: quinolinate from iminoaspartate
Step 1 of 1: quinolinate synthase (EC 2.5.1.72). Genes: nadA (AB870_06245, A0A0H3WTE1)
  iminosuccinate + dihydroxyacetone phosphate = quinolinate + phosphate + 2 H2O + H(+) [RHEA:25888]

Sub-pathway: nicotinate D-ribonucleotide from quinolinate
Step 1 of 1: nicotinate-nucleotide diphosphorylase (carboxylating) (EC 2.4.2.19). Genes: AB870_06240 (A0A0H3WWL3)
  nicotinate beta-D-ribonucleotide + CO2 + diphosphate = quinolinate + 5-phospho-alpha-D-ribose 1-diphosphate + 2 H(+) [RHEA:12733]

Sub-pathway: deamido-NAD(+) from nicotinate D-ribonucleotide
Step 1 of 1: nicotinate-nucleotide adenylyltransferase (EC 2.7.7.18). Genes: nadD (AB870_05795, A0A0H3WQ86)
  nicotinate beta-D-ribonucleotide + ATP + H(+) = deamido-NAD(+) + diphosphate [RHEA:22860]

Sub-pathway: NAD(+) from deamido-NAD(+) (L-Gln route)
Step 1 of 1: NAD(+) synthase (glutamine-hydrolyzing) (EC 6.3.5.1). Genes: nadE (AB870_17730, A0A0H3X1V1)
  deamido-NAD(+) + L-glutamine + ATP + H2O = L-glutamate + AMP + diphosphate + NAD(+) + H(+) [RHEA:24384]
